DNA damage response > DNA damage sensing and signalling > ATM pathway > MRN damage sensor complex
Physcomitrium patens, MapMan bin assignment (MapMan store resource 542)

Identifier: 14.1.1.1
Parent bin: DNA damage response > DNA damage sensing and signalling > ATM pathway
Child terms with annotated genes: DNA damage response > DNA damage sensing and signalling > ATM pathway > MRN damage sensor complex > component MRE11 (1); DNA damage response > DNA damage sensing and signalling > ATM pathway > MRN damage sensor complex > component RAD50 (1); DNA damage response > DNA damage sensing and signalling > ATM pathway > MRN damage sensor complex > component NBS1 (1)

DNA damage response > DNA damage sensing and signalling > ATM pathway > MRN damage sensor complex > component MRE11 (1):
pp3c24_2350v3.1

DNA damage response > DNA damage sensing and signalling > ATM pathway > MRN damage sensor complex > component RAD50 (1):
- pp3c10_3760v3.1

DNA damage response > DNA damage sensing and signalling > ATM pathway > MRN damage sensor complex > component NBS1 (1):
pp3c4_14090v3.1
